A KEGG organism pathway
Organism: Mycolicibacterium mageritense (Prokaryotes > Bacteria > Actinomycetota > Mycolicibacterium)
Derived from the reference map by orthology, which does not show that the pathway is active here.

## Reaction sequence 1 (genes listed for only part of it)
(1) D-Glyceraldehyde 3-phosphate + Pyruvate <=> 1-Deoxy-D-xylulose 5-phosphate. Pyruvate + D-Glyceraldehyde 3-phosphate <=> 1-Deoxy-D-xylulose 5-phosphate + CO2 (R05636, EC 2.2.1.7). Catalysed by 1-deoxy-D-xylulose-5-phosphate synthase: dxs (MMAGJ_58290).
(2) 1-Deoxy-D-xylulose 5-phosphate => 2-C-Methyl-D-erythritol 4-phosphate. 2-C-Methyl-D-erythritol 4-phosphate + NADP+ <=> 1-Deoxy-D-xylulose 5-phosphate + NADPH + H+ (R05688, EC 1.1.1.267). Catalysed by 1-deoxy-D-xylulose-5-phosphate reductoisomerase: dxr (MMAGJ_55710).
(3) 2-C-Methyl-D-erythritol 4-phosphate => 4-(Cytidine 5'-diphospho)-2-C-methyl-D-erythritol. 2-C-Methyl-D-erythritol 4-phosphate + CTP <=> 4-(Cytidine 5'-diphospho)-2-C-methyl-D-erythritol + Diphosphate (R05633, EC 2.7.7.60). Catalysed by 2-C-methyl-D-erythritol 4-phosphate cytidylyltransferase: ispD (MMAGJ_33380).
(4) 4-(Cytidine 5'-diphospho)-2-C-methyl-D-erythritol => 2-Phospho-4-(cytidine 5'-diphospho)-2-C-methyl-D-erythritol. 4-(Cytidine 5'-diphospho)-2-C-methyl-D-erythritol + ATP <=> 2-Phospho-4-(cytidine 5'-diphospho)-2-C-methyl-D-erythritol + ADP (R05634, EC 2.7.1.148). Catalysed by 4-diphosphocytidyl-2-C-methyl-D-erythritol kinase: ispE (MMAGJ_07430).
(5) 2-Phospho-4-(cytidine 5'-diphospho)-2-C-methyl-D-erythritol => 2-C-Methyl-D-erythritol 2,4-cyclodiphosphate. 2-Phospho-4-(cytidine 5'-diphospho)-2-C-methyl-D-erythritol <=> 2-C-Methyl-D-erythritol 2,4-cyclodiphosphate + CMP (R05637, EC 4.6.1.12). Catalysed by 2-C-methyl-D-erythritol 2,4-cyclodiphosphate synthase: ispF (MMAGJ_33390).
(6) 2-C-Methyl-D-erythritol 2,4-cyclodiphosphate => 1-Hydroxy-2-methyl-2-butenyl 4-diphosphate. 2-C-Methyl-D-erythritol 2,4-cyclodiphosphate + 2 Reduced ferredoxin <=> 1-Hydroxy-2-methyl-2-butenyl 4-diphosphate + H2O + 2 Oxidized ferredoxin (R08689, EC 1.17.7.1). Catalysed by (E)-4-hydroxy-3-methylbut-2-enyl-diphosphate synthase: ispG (MMAGJ_55730). Alternatively: 1-Hydroxy-2-methyl-2-butenyl 4-diphosphate + H2O + Oxidized flavodoxin <=> 2-C-Methyl-D-erythritol 2,4-cyclodiphosphate + Reduced flavodoxin (R10859, EC 1.17.7.3). Catalysed by (E)-4-hydroxy-3-methylbut-2-enyl-diphosphate synthase: ispG.
(7) 1-Hydroxy-2-methyl-2-butenyl 4-diphosphate => Isopentenyl diphosphate. 1-Hydroxy-2-methyl-2-butenyl 4-diphosphate + 2 Reduced ferredoxin + 2 H+ <=> Isopentenyl diphosphate + 2 Oxidized ferredoxin + H2O (R05884, EC 1.17.7.4). Catalysed by 4-hydroxy-3-methylbut-2-en-1-yl diphosphate reductase: ispH (MMAGJ_05550).
(8) Isopentenyl diphosphate <=> Dimethylallyl diphosphate. Reaction R01123. No gene is listed for this step.

## Reaction sequence 2
(1) Dimethylallyl diphosphate + Isopentenyl diphosphate => Geranyl diphosphate. Dimethylallyl diphosphate + Isopentenyl diphosphate <=> Diphosphate + Geranyl diphosphate (R01658, EC 2.5.1.1). Catalysed by geranylgeranyl diphosphate synthase, type I: MMAGJ_72080; geranylgeranyl diphosphate synthase, type II: MMAGJ_49670.
(2) Geranyl diphosphate + Isopentenyl diphosphate => trans,trans-Farnesyl diphosphate. Geranyl diphosphate + Isopentenyl diphosphate <=> Diphosphate + trans,trans-Farnesyl diphosphate (R02003, EC 2.5.1.10). Catalysed by geranylgeranyl diphosphate synthase, type I: MMAGJ_72080; geranylgeranyl diphosphate synthase, type II: MMAGJ_49670.
(3) trans,trans-Farnesyl diphosphate + Isopentenyl diphosphate => Geranylgeranyl diphosphate. trans,trans-Farnesyl diphosphate + Isopentenyl diphosphate <=> Diphosphate + Geranylgeranyl diphosphate (R02061, EC 2.5.1.29). Catalysed by geranylgeranyl diphosphate synthase, type I: MMAGJ_72080; geranylgeranyl diphosphate synthase, type II: MMAGJ_49670.

## Further reactions
Acetyl-CoA <=> Acetoacetyl-CoA. 2 Acetyl-CoA <=> CoA + Acetoacetyl-CoA (R00238, EC 2.3.1.16, 2.3.1.9). Catalysed by acetyl-CoA C-acetyltransferase: MMAGJ_01890, MMAGJ_06140, MMAGJ_08860, MMAGJ_11800, MMAGJ_16730, MMAGJ_18450, MMAGJ_34290, MMAGJ_34700, MMAGJ_35010, MMAGJ_48040, MMAGJ_51390, MMAGJ_51530, MMAGJ_66390.
trans-Anhydromevalonate 5-phosphate => Isopentenyl phosphate. trans-Anhydromevalonate 5-phosphate <=> Isopentenyl phosphate + CO2 (R12895, EC 4.1.1.126). Catalysed by flavin prenyltransferase: ubiX (MMAGJ_34590), MMAGJ_45140.
Geranyl diphosphate + Isopentenyl diphosphate => 2-cis,6-trans-Farnesyl diphosphate. Geranyl diphosphate + Isopentenyl diphosphate <=> 2-cis,6-trans-Farnesyl diphosphate + Diphosphate (R08528, EC 2.5.1.68). Catalysed by short-chain Z-isoprenyl diphosphate synthase: uppS_1 (MMAGJ_05950).
2-cis,6-trans-Farnesyl diphosphate => trans,octacis-Decaprenyl diphosphate. 2-cis,6-trans-Farnesyl diphosphate + 7 Isopentenyl diphosphate <=> trans,octacis-Decaprenyl diphosphate + 7 Diphosphate (R09244, EC 2.5.1.86). Catalysed by trans,polycis-decaprenyl diphosphate synthase: uppS_2 (MMAGJ_75300).
1-Hydroxy-2-methyl-2-butenyl 4-diphosphate => Dimethylallyl diphosphate. Dimethylallyl diphosphate + 2 Oxidized ferredoxin + H2O <=> 1-Hydroxy-2-methyl-2-butenyl 4-diphosphate + 2 Reduced ferredoxin + 2 H+ (R08210, EC 1.17.7.4). Catalysed by 4-hydroxy-3-methylbut-2-en-1-yl diphosphate reductase: ispH.

## Compounds on the reference map, across all species
Pyruvate; Acetyl-CoA; D-Glyceraldehyde 3-phosphate; Isopentenyl diphosphate; Dimethylallyl diphosphate; Acetoacetyl-CoA; Geranyl diphosphate; Geranylgeranyl diphosphate; (S)-3-Hydroxy-3-methylglutaryl-CoA; (R)-Mevalonate; trans,trans-Farnesyl diphosphate; (R)-5-Phosphomevalonate; (2E,6E)-Farnesol; (R)-5-Diphosphomevalonate; all-trans-Hexaprenyl diphosphate; cis-1,4-Polyisoprene; 2-trans,6-trans-Farnesal; all-trans-Nonaprenyl diphosphate; all-trans-Octaprenyl diphosphate; all-trans-Heptaprenyl diphosphate; Protein C-terminal S-farnesyl-L-cysteine; di-trans,poly-cis-Undecaprenyl diphosphate; Protein C-terminal S-farnesyl-L-cysteine methyl ester; Phytyl diphosphate; ditrans,polycis-Polyprenyl diphosphate; Polyprenol; 2-C-Methyl-D-erythritol 4-phosphate; 4-(Cytidine 5'-diphospho)-2-C-methyl-D-erythritol; 2-Phospho-4-(cytidine 5'-diphospho)-2-C-methyl-D-erythritol; 1-Deoxy-D-xylulose 5-phosphate; 2-C-Methyl-D-erythritol 2,4-cyclodiphosphate; 1-Hydroxy-2-methyl-2-butenyl 4-diphosphate; Isoprene; 2-cis,6-trans-Farnesyl diphosphate; all-trans-Decaprenyl diphosphate; trans,octacis-Decaprenyl diphosphate; Farnesylcysteine; 2-cis,6-cis-Farnesyl diphosphate; tritrans,heptacis-Undecaprenyl diphosphate; trans,polycis-Polyprenyl diphosphate; S-Farnesyl protein; trans,trans-Farnesyl phosphate; Isopentenyl phosphate; (R)-Mevalonate 3-phosphate; (R)-Mevalonate 3,5-bisphosphate; trans-Anhydromevalonate 5-phosphate

The pathway described above: Terpenoid backbone biosynthesis - Mycolicibacterium mageritense
KEGG pathway mmat00900
Class: Metabolism > Metabolism of terpenoids and polyketides

Terpenoids, also known as isoprenoids, are a large class of natural products consisting of isoprene (C5) units. There are two biosynthetic pathways, the mevalonate pathway and the non-mevalonate pathway or the MEP/DOXP pathway, for the terpenoid building blocks: isopentenyl diphosphate (IPP) and dimethylallyl diphosphate (DMAPP). The action of prenyltransferases then generates higher-order building blocks: geranyl diphosphate (GPP), farsenyl diphosphate (FPP), and geranylgeranyl diphosphate (GGPP), which are the precursors of monoterpenoids (C10), sesquiterpenoids (C15), and diterpenoids (C20), respectively. Condensation of these building blocks gives rise to the precursors of sterols (C30) and carotenoids (C40). The MEP/DOXP pathway is absent in higher animals and fungi, but in green plants the MEP/DOXP and mevalonate pathways co-exist in separate cellular compartments. The MEP/DOXP pathway, operating in the plastids, is responsible for the formation of essential oil monoterpenes and linalyl acetate, some sesquiterpenes, diterpenes, and carotenoids and phytol. The mevalonate pathway, operating in the cytosol, gives rise to triterpenes, sterols, and most sesquiterpenes.

## Related pathways
Glycolysis / Gluconeogenesis; Steroid biosynthesis; Ubiquinone and other terpenoid-quinone biosynthesis; Cysteine and methionine metabolism
